Organism: Hemisphaericaspora subhashii. Proteins placed by automatic annotation (unreviewed entries).

Other members. Genes: J8A68_003997 (A0A8J5QC30), J8A68_003236 (A0A8J5QMG1)

Pathway: selenocysteinyl-tRNA(Sec) biosynthesis (aminoacyl-trna biosynthesis) in Hemisphaericaspora subhashii.
